MapMan bin: Protein translocation > chloroplast > inner envelope TIC translocation system > redox regulon complex
Species: Oropetium thomaeum
Database: MapMan bin assignment (PLAZA 5.0)
Identifier: 23.1.3.5
Parent bin: Protein translocation > chloroplast > inner envelope TIC translocation system
Child terms with annotated genes: Protein translocation > chloroplast > inner envelope TIC translocation system > redox regulon complex > component Tic32 (1); Protein translocation > chloroplast > inner envelope TIC translocation system > redox regulon complex > component Tic55 (1); Protein translocation > chloroplast > inner envelope TIC translocation system > redox regulon complex > component Tic62 (1)

Protein translocation > chloroplast > inner envelope TIC translocation system > redox regulon complex > component Tic32 (1):
Ot_Chr2_gn32167

Protein translocation > chloroplast > inner envelope TIC translocation system > redox regulon complex > component Tic55 (1):
Ot_Chr1_g04470

Protein translocation > chloroplast > inner envelope TIC translocation system > redox regulon complex > component Tic62 (1):
Ot_Chr7_g21924
